1-deoxy-D-xylulose 5-phosphate biosynthesis in Thermogutta terrifontis

Class: Metabolic intermediate biosynthesis. Proteins placed by automatic annotation (unreviewed entries).

Sub-pathway: 1-deoxy-D-xylulose 5-phosphate from D-glyceraldehyde 3-phosphate and pyruvate
Step 1 of 1: 1-deoxy-D-xylulose-5-phosphate synthase (EC 2.2.1.7). Genes: dxs (THTE_1981, A0A286RF47)
  D-glyceraldehyde 3-phosphate + pyruvate + H(+) = 1-deoxy-D-xylulose 5-phosphate + CO2 [RHEA:12605]
